Pathway: Lipopolysaccharide biosynthesis - Alloalcanivorax dieselolei
KEGG pathway adi00540
Organism: Alloalcanivorax dieselolei (Prokaryotes > Bacteria > other Gammaproteobacteria > Alloalcanivorax)
Projected from a reference pathway through KEGG orthologs, so not all of it need apply to this organism.
Class: Metabolism > Glycan biosynthesis and metabolism

KDO2-lipid A biosynthesis, Raetz pathway, LpxL-LpxM type (module M00060, partly present):
1) UDP-N-acetyl-alpha-D-glucosamine => UDP-3-O-(3-hydroxytetradecanoyl)-N-acetylglucosamine. (3R)-3-Hydroxytetradecanoyl-[acyl-carrier protein] + UDP-N-acetyl-alpha-D-glucosamine <=> Acyl-carrier protein + UDP-3-O-(3-hydroxytetradecanoyl)-N-acetylglucosamine (R04567, EC 2.3.1.129). Catalysed by UDP-N-acetylglucosamine acyltransferase: lpxA (B5T_01933).
2) UDP-3-O-(3-hydroxytetradecanoyl)-N-acetylglucosamine => UDP-3-O-(3-hydroxytetradecanoyl)-D-glucosamine. UDP-3-O-(3-hydroxytetradecanoyl)-N-acetylglucosamine + H2O <=> UDP-3-O-(3-hydroxytetradecanoyl)-D-glucosamine + Acetate (R04587, EC 3.5.1.108). Catalysed by UDP-3-O-[3-hydroxymyristoyl] N-acetylglucosamine deacetylase: lpxC (B5T_03482).
3) UDP-3-O-(3-hydroxytetradecanoyl)-D-glucosamine => UDP-2,3-bis(3-hydroxytetradecanoyl)glucosamine. UDP-3-O-(3-hydroxytetradecanoyl)-D-glucosamine + (3R)-3-Hydroxytetradecanoyl-[acyl-carrier protein] <=> UDP-2,3-bis(3-hydroxytetradecanoyl)glucosamine + Acyl-carrier protein (R04550, EC 2.3.1.191). Catalysed by UDP-3-O-[3-hydroxymyristoyl] glucosamine N-acyltransferase: lpxD (B5T_01931).
4) UDP-2,3-bis(3-hydroxytetradecanoyl)glucosamine => Lipid X. UDP-2,3-bis(3-hydroxytetradecanoyl)glucosamine + H2O <=> UMP + Lipid X (R04549, EC 3.6.1.54). Catalysed by UDP-2,3-diacylglucosamine hydrolase: B5T_02391.
5) UDP-2,3-bis(3-hydroxytetradecanoyl)glucosamine + Lipid X => Lipid A disaccharide. UDP-2,3-bis(3-hydroxytetradecanoyl)glucosamine + Lipid X <=> UDP + Lipid A disaccharide (R04606, EC 2.4.1.182). Catalysed by lipid-A-disaccharide synthase: lpxB (B5T_01934).
6) Lipid A disaccharide => 2,3,2'3'-Tetrakis(3-hydroxytetradecanoyl)-D-glucosaminyl-1,6-beta-D-glucosamine 1,4'-bisphosphate. ATP + Lipid A disaccharide <=> ADP + 2,3,2'3'-Tetrakis(3-hydroxytetradecanoyl)-D-glucosaminyl-1,6-beta-D-glucosamine 1,4'-bisphosphate (R04657, EC 2.7.1.130). Catalysed by tetraacyldisaccharide 4'-kinase: lpxK (B5T_02811).
7) 2,3,2'3'-Tetrakis(3-hydroxytetradecanoyl)-D-glucosaminyl-1,6-beta-D-glucosamine 1,4'-bisphosphate => 3-Deoxy-D-manno-octulosonyl-lipid IV(A). 2,3,2'3'-Tetrakis(3-hydroxytetradecanoyl)-D-glucosaminyl-1,6-beta-D-glucosamine 1,4'-bisphosphate + CMP-3-deoxy-D-manno-octulosonate <=> 3-Deoxy-D-manno-octulosonyl-lipid IV(A) + CMP (R04658, EC 2.4.99.12). Catalysed by 3-deoxy-D-manno-octulosonic-acid transferase: waaA (B5T_00660).
8) 3-Deoxy-D-manno-octulosonyl-lipid IV(A) => KDO2-lipid IVA. 3-Deoxy-D-manno-octulosonyl-lipid IV(A) + CMP-3-deoxy-D-manno-octulosonate <=> KDO2-lipid IVA + CMP (R05074, EC 2.4.99.13). Catalysed by 3-deoxy-D-manno-octulosonic-acid transferase: waaA.
9) KDO2-lipid IVA => Lauroyl-KDO2-lipid IV(A). Dodecanoyl-[acyl-carrier protein] + KDO2-lipid IVA <=> Lauroyl-KDO2-lipid IV(A) + Acyl-carrier protein (R05146, EC 2.3.1.241). Catalysed by Kdo2-lipid IVA lauroyltransferase/acyltransferase: lpxL3 (B5T_00059), lpxL1 (B5T_00653), lpxL2 (B5T_02393).
10) Lauroyl-KDO2-lipid IV(A) => KDO2-lipid A. Reaction R05075. No gene is listed for this step.

Further reactions:
- 4'-Dephosphorylated 1-PEtN-KDO-lipid A => H. pylori KDO-lipid A. 4'-Dephosphorylated 1-PEtN-KDO-lipid A + H2O <=> H. pylori KDO-lipid A + (R)-3-(Tetradecanoyloxy)hexadecanoic acid (R12204, EC 3.1.1.-). Catalysed by lipid A 3-O-deacylase: B5T_00124.
- KDO2-lipid A => 3'-O-Deacylated KDO2-lipid A. KDO2-lipid A + H2O <=> 3'-O-Deacylated KDO2-lipid A + (R)-3-(Tetradecanoyloxy)tetradecanoic acid (R12196, EC 3.1.1.-). Catalysed by lipid A 3-O-deacylase: B5T_00124.
- KDO2-lipid A => (S)-2-Hydroxymyristate-modified lipid A. KDO2-lipid A + 2-Oxoglutarate + Oxygen <=> (S)-2-Hydroxymyristate-modified lipid A + Succinate + CO2 (R12210, EC 1.14.11.-). Catalysed by beta-hydroxylase: B5T_04046.
- Octadecanoyl-[acyl-carrier protein] + H. pylori KDO2-lipid IVA <=> Stearoyl-KDO2-lipid IVA + Acyl-carrier protein (R12193, EC 2.3.1.-). Catalysed by Kdo2-lipid IVA lauroyltransferase/acyltransferase: lpxL3, lpxL1, lpxL2.
- 3-Deoxy-D-manno-octulosonyl-lipid IV(A) + CMP-3-deoxy-D-manno-octulosonate <=> Di[3-deoxy-D-manno-octulosonyl]-lipid IV(A) + CMP (R06285, EC 2.4.99.13). Catalysed by 3-deoxy-D-manno-octulosonic-acid transferase: waaA.

Other genes on the map:
- waaC (B5T_00646): Lipopolysaccharide heptosyltransferase I [K02841; EC 2.4.99.23]
- waaF (B5T_00644): Lipopolysaccharide heptosyltransferase II [K02843; EC 2.4.99.24]
- waaP3 (B5T_00648): Lipopolysaccharide core kinase [K02848; EC 2.7.1.235]
- waaG (B5T_00647): Glycosyl transferase, group 1 family protein [K02844; EC 2.4.1.-]
